# Benzoate degradation - Desulfosarcina alkanivorans
KEGG pathway dalk00362
Organism: Desulfosarcina alkanivorans (Prokaryotes > Bacteria > Thermodesulfobacteriota > Desulfosarcina)
Projected from a reference pathway through KEGG orthologs, so not all of it need apply to this organism.
Only part of this genome's gene assignments is listed here.
Class: Metabolism > Xenobiotics biodegradation and metabolism

[Benzoyl-CoA degradation, benzoyl-CoA => 3-hydroxypimeloyl-CoA (module M00541, complete in this genome)]
1) Benzoyl-CoA => Cyclohexa-1,5-diene-1-carbonyl-CoA. Benzoyl-CoA + Reduced acceptor <=> Cyclohexa-1,5-diene-1-carbonyl-CoA + Acceptor (R10961, EC 1.3.-.-). Catalysed by benzoyl-CoA reductase subunit BamB: DSCA_63780; benzoyl-CoA reductase subunit BamC: DSCA_63790.
2) Cyclohexa-1,5-diene-1-carbonyl-CoA <=> 6-Hydroxycyclohex-1-ene-1-carbonyl-CoA. Cyclohexa-1,5-diene-1-carbonyl-CoA + H2O <=> 6-Hydroxycyclohex-1-ene-1-carbonyl-CoA (R05597, EC 4.2.1.100). Catalysed by cyclohexa-1,5-dienecarbonyl-CoA hydratase: DSCA_13400.
3) 6-Hydroxycyclohex-1-ene-1-carbonyl-CoA => 6-Oxocyclohex-1-ene-1-carbonyl-CoA. 6-Hydroxycyclohex-1-ene-1-carbonyl-CoA + NAD+ <=> 6-Oxocyclohex-1-ene-1-carbonyl-CoA + NADH + H+ (R05581, EC 1.1.1.368). Catalysed by 6-hydroxycyclohex-1-ene-1-carbonyl-CoA dehydrogenase: DSCA_13410.
4) 6-Oxocyclohex-1-ene-1-carbonyl-CoA => 3-Hydroxypimeloyl-CoA. 6-Oxocyclohex-1-ene-1-carbonyl-CoA + 2 H2O <=> 3-Hydroxypimeloyl-CoA (R05594, EC 3.7.1.21). Catalysed by 6-oxocyclohex-1-ene-carbonyl-CoA hydrolase: DSCA_13360.

[Further reactions]
2-Oxocyclohexane-1-carbonyl-CoA => Pimeloyl-CoA. 2-Oxocyclohexane-1-carbonyl-CoA + H2O <=> Pimeloyl-CoA (R05592, EC 3.1.2.-). Catalysed by 2-ketocyclohexanecarboxyl-CoA hydrolase: DSCA_37770.
2-Oxo-2,3-dihydrofuran-5-acetate => 3-Oxoadipate. 2-Oxo-2,3-dihydrofuran-5-acetate + H2O <=> 3-Oxoadipate (R02991, EC 3.1.1.24). Catalysed by 3-oxoadipate enol-lactonase: DSCA_27120.
2-Hydroxymuconate <=> gamma-Oxalocrotonate (R03966, EC 5.3.2.6). Catalysed by 4-oxalocrotonate tautomerase: DSCA_50630.
3-Oxoadipyl-CoA => Succinyl-CoA + Acetyl-CoA. Succinyl-CoA + Acetyl-CoA <=> CoA + 3-Oxoadipyl-CoA (R00829, EC 2.3.1.16). Catalysed by acetyl-CoA acyltransferase: DSCA_13510, DSCA_44650.
2-Carboxy-2,5-dihydro-5-oxofuran-2-acetate <=> 2-Oxo-2,3-dihydrofuran-5-acetate. 2-Carboxy-2,5-dihydro-5-oxofuran-2-acetate <=> 2-Oxo-2,3-dihydrofuran-5-acetate + CO2 (R03470, EC 4.1.1.44). Catalysed by 4-carboxymuconolactone decarboxylase: DSCA_21120, DSCA_54250.
3-Hydroxypimeloyl-CoA => 3-Oxopimeloyl-CoA. 3-Hydroxypimeloyl-CoA + NAD+ <=> 3-Oxopimeloyl-CoA + NADH + H+ (R05305, EC 1.1.1.35). Catalysed by 3-hydroxyacyl-CoA dehydrogenase / enoyl-CoA hydratase / 3-hydroxybutyryl-CoA epimerase: DSCA_19760; 3-hydroxyacyl-CoA dehydrogenase: DSCA_44640.
3-Oxopimeloyl-CoA => Glutaryl-CoA. 3-Oxopimeloyl-CoA + CoA <=> Glutaryl-CoA + Acetyl-CoA (R05586, EC 2.3.1.16). Catalysed by acetyl-CoA acyltransferase: DSCA_13510, DSCA_44650.
Crotonoyl-CoA => (S)-3-Hydroxybutanoyl-CoA. (S)-3-Hydroxybutanoyl-CoA <=> Crotonoyl-CoA + H2O (R03026, EC 4.2.1.17). Catalysed by 3-hydroxyacyl-CoA dehydrogenase / enoyl-CoA hydratase / 3-hydroxybutyryl-CoA epimerase: DSCA_19760.
(S)-3-Hydroxybutanoyl-CoA => Acetoacetyl-CoA. (S)-3-Hydroxybutanoyl-CoA + NADP+ <=> Acetoacetyl-CoA + NADPH + H+ (R01976, EC 1.1.1.157). Catalysed by 3-hydroxybutyryl-CoA dehydrogenase: DSCA_18200, DSCA_19840, DSCA_33650, hbd (DSCA_37780), DSCA_37870.
Acetoacetyl-CoA => Acetyl-CoA. 2 Acetyl-CoA <=> CoA + Acetoacetyl-CoA (R00238, EC 2.3.1.16, 2.3.1.9). Catalysed by acetyl-CoA C-acetyltransferase: DSCA_13380, DSCA_16250, DSCA_16260, DSCA_19450, DSCA_19750, DSCA_19820, DSCA_33640, DSCA_37220, DSCA_37470, DSCA_37560, DSCA_37850, thlA (DSCA_47870), DSCA_47930, DSCA_47940, DSCA_54230, DSCA_61990; acetyl-CoA acyltransferase: DSCA_13510, DSCA_44650.
Glutaryl-CoA => Glutaconyl-1-CoA. Glutaryl-CoA + Acceptor <=> Glutaconyl-1-CoA + Reduced acceptor (R05579, EC 1.3.99.32). Catalysed by glutaryl-CoA dehydrogenase (non-decarboxylating): acdB_1 (DSCA_21130), acdB_2 (DSCA_32440), DSCA_37830.
Glutaconyl-1-CoA => Crotonoyl-CoA. Glutaconyl-1-CoA <=> Crotonoyl-CoA + CO2 (R03028, EC 7.2.4.5). Catalysed by glutaconyl-CoA decarboxylase subunit alpha: DSCA_21110, DSCA_57350; carboxybiotin decarboxylase: DSCA_41260.

[Modules complete in this genome]
Benzoyl-CoA degradation, benzoyl-CoA => 3-hydroxypimeloyl-CoA (M00541)
